# Cytoskeleton organisation > actin and tubulin folding > Prefoldin co-chaperone complex > component PFD5

Organism: Phyllostachys edulis
Source: MapMan bin assignment (PLAZA 5.0)

Genes assigned to this bin (2):
- PH02Gene11602
- PH02Gene30434

Identifier: 20.3.2.5
Parent bin: Cytoskeleton organisation > actin and tubulin folding > Prefoldin co-chaperone complex
